Protein neddylation in Bison bison bison

Class: Protein modification. Proteins placed by automatic annotation (unreviewed entries).

Other members. Genes: NAE1 (A0A6P3I4J2), UBA3 (A0A6P3J8J5)
